# Basal transcription factors - Pongo pygmaeus (Bornean orangutan)
KEGG pathway ppyg03022
Organism: Pongo pygmaeus (Bornean orangutan) (Eukaryotes > Animals > Mammals > Primates)
Genes are placed on KEGG's reference pathway by orthology. The organism may not use every step.
Class: Genetic Information Processing > Transcription

Genes:
CDK7 (129037569): (RefSeq) cyclin-dependent kinase 7 isoform X1 [K02202; EC 2.7.11.22, 2.7.11.23]
TBPL2 (129012213): transcription initiation factor TFIID TATA-box-binding protein [K03120]
TBPL1 (129037976): transcription initiation factor TFIID TATA-box-binding protein [K03120]
TBP (129038166): transcription initiation factor TFIID TATA-box-binding protein [K03120]
GTF2I (129041222): transcription initiation factor TFII-I [K03121]
GTF2A2 (129014256): transcription initiation factor TFIIA small subunit [K03123]
GTF2B (129031307): transcription initiation factor TFIIB [K03124]
TAF1 (129023905): (RefSeq) transcription initiation factor TFIID subunit 1 isoform X1 [K03125; EC 2.3.1.48, 2.7.11.1]
TAF1L (129044710): (RefSeq) LOW QUALITY PROTEIN: transcription initiation factor TFIID subunit 1-like [K03125; EC 2.3.1.48, 2.7.11.1]
TAF12 (129042255): transcription initiation factor TFIID subunit 12 [K03126]
TAF13 (129025596): transcription initiation factor TFIID subunit 13 [K03127]
TAF2 (129042317): (RefSeq) transcription initiation factor TFIID subunit 2 [K03128]
TAF4B (129018801): transcription initiation factor TFIID subunit 4 [K03129]
TAF4 (129021983): transcription initiation factor TFIID subunit 4 [K03129]
TAF5 (129006626): transcription initiation factor TFIID subunit 5 [K03130]
TAF5L (129009055): transcription initiation factor TFIID subunit 5 [K03130]
TAF6L (129008320): transcription initiation factor TFIID subunit 6 [K03131]
TAF6 (129041081): transcription initiation factor TFIID subunit 6 [K03131]
TAF7L (129025108): transcription initiation factor TFIID subunit 7 [K03132]
TAF7 (129037320): transcription initiation factor TFIID subunit 7 [K03132]
TAF10 (129007879): transcription initiation factor TFIID subunit 10 [K03134]
TAF11 (129038236): transcription initiation factor TFIID subunit 11 [K03135]
GTF2E1 (129033065): transcription initiation factor TFIIE subunit alpha [K03136]
GTF2E2 (129042224): transcription initiation factor TFIIE subunit beta [K03137]
GTF2F1 (129020772): transcription initiation factor TFIIF subunit alpha [K03138]
GTF2F2 (129011577): transcription initiation factor TFIIF subunit beta [K03139; EC 5.6.2.-]
129016886: transcription initiation factor TFIIF subunit beta [K03139; EC 5.6.2.-]
GTF2H1 (129007227): (RefSeq) general transcription factor IIH subunit 1 isoform X1 [K03141]
129037580: general transcription factor IIH subunit 2 [K03142]
GTF2H3 (129010181): (RefSeq) general transcription factor IIH subunit 3 isoform X1 [K03143]
GTF2H4 (129038500): (RefSeq) general transcription factor IIH subunit 4 [K03144]
CCNH (129037542): (RefSeq) cyclin-H isoform X1 [K06634]
MNAT1 (129012995): (RefSeq) CDK-activating kinase assembly factor MAT1 isoform X1 [K10842]
ERCC3 (129031189): (RefSeq) general transcription and DNA repair factor IIH helicase subunit XPB isoform X1 [K10843; EC 5.6.2.4]
ERCC2 (129019983): (RefSeq) general transcription and DNA repair factor IIH helicase subunit XPD isoform X1 [K10844; EC 5.6.2.3]
GTF2H5 (129038540): (RefSeq) general transcription factor IIH subunit 5 [K10845]
TAF9 (129037575): transcription initiation factor TFIID subunit 9 [K14535]
TAF8 (129039523): transcription initiation factor TFIID subunit 8 [K14649]
TAF3 (129045141): transcription initiation factor TFIID subunit 3 [K14650]
TAF15 (129017145): transcription initiation factor TFIID subunit 15 [K14651]
